A KEGG organism pathway
Organism: Halobacillus halophilus (Prokaryotes > Bacteria > Bacilli > Halobacillus)
Genes are placed on KEGG's reference pathway by orthology. The organism may not use every step.

[Reaction sequence 1 (genes listed for only part of it)]
(1) L-Glutamate => 4-Aminobutanoate. Reaction R00261. No gene is listed for this step.
(2) 4-Aminobutanoate <=> Succinate semialdehyde. 4-Aminobutanoate + 2-Oxoglutarate <=> Succinate semialdehyde + L-Glutamate (R01648, EC 2.6.1.19). Catalysed by 4-aminobutyrate aminotransferase: HBHAL_1239, HBHAL_1908; 4-aminobutyrate aminotransferase / (S)-3-amino-2-methylpropionate transaminase / 5-aminovalerate transaminase: HBHAL_2393.
(3) Succinate semialdehyde => Succinate. Succinate semialdehyde + NAD+ + H2O <=> Succinate + NADH + H+ (R00713, EC 1.2.1.16). Catalysed by succinate-semialdehyde dehydrogenase / glutarate-semialdehyde dehydrogenase: gabD (HBHAL_2394). Alternatively: Succinate semialdehyde + NADP+ + H2O <=> Succinate + NADPH + H+ (R00714, EC 1.2.1.16, 1.2.1.79). Catalysed by succinate-semialdehyde dehydrogenase / glutarate-semialdehyde dehydrogenase: gabD.

[Reaction sequence 2 (genes listed for only part of it)]
(1) Acetyl-CoA <=> Acetoacetyl-CoA. 2 Acetyl-CoA <=> CoA + Acetoacetyl-CoA (R00238, EC 2.3.1.9). Catalysed by acetyl-CoA C-acetyltransferase: HBHAL_1530, HBHAL_1543, HBHAL_4642.
(2) Acetoacetyl-CoA + Acetyl-CoA => (S)-3-Hydroxy-3-methylglutaryl-CoA. Reaction R01978. No gene is listed for this step.
(3) (S)-3-Hydroxy-3-methylglutaryl-CoA => Acetoacetate + Acetyl-CoA. (S)-3-Hydroxy-3-methylglutaryl-CoA <=> Acetyl-CoA + Acetoacetate (R01360, EC 4.1.3.4). Catalysed by hydroxymethylglutaryl-CoA lyase: yngG (HBHAL_3167).
(4) Acetoacetate <=> (R)-3-Hydroxybutanoate. (R)-3-Hydroxybutanoate + NAD+ <=> Acetoacetate + NADH + H+ (R01361, EC 1.1.1.30). Catalysed by 3-hydroxybutyrate dehydrogenase: HBHAL_2032.
(5) From the product of step 3: Acetoacetate => Acetone. Reaction R01366. No gene is listed for this step.

[Further reactions]
* Acetoacetate <=> Acetoacetyl-CoA. Succinyl-CoA + Acetoacetate <=> Succinate + Acetoacetyl-CoA (R00410, EC 2.8.3.5). Catalysed by 3-oxoacid CoA-transferase subunit A: HBHAL_2030; 3-oxoacid CoA-transferase subunit B: HBHAL_2031.
* Acetoacetyl-CoA <=> Acetoacetate. Acetoacetyl-CoA + Acetate <=> Acetoacetate + Acetyl-CoA (R01359, EC 2.8.3.8). Catalysed by acetate CoA/acetoacetate CoA-transferase alpha subunit: atoD (HBHAL_4176); acetate CoA/acetoacetate CoA-transferase beta subunit: atoA (HBHAL_4175).
* Succinate <=> Fumarate. Quinone + Succinate <=> Hydroquinone + Fumarate (R02164, EC 1.3.5.1). Catalysed by succinate dehydrogenase flavoprotein subunit: sdhA (HBHAL_3711); succinate dehydrogenase iron-sulfur subunit: sdhB (HBHAL_3710); succinate dehydrogenase cytochrome b subunit: sdhC (HBHAL_3712).
* Pyruvate => Acetyl-CoA. Acetyl-CoA + Formate <=> CoA + Pyruvate (R00212, EC 2.3.1.54). Catalysed by formate C-acetyltransferase: HBHAL_2972.
* Pyruvate => (S)-2-Acetolactate. (S)-2-Acetolactate + CO2 <=> 2 Pyruvate (R00226, EC 2.2.1.6). Catalysed by acetolactate synthase I/II/III large subunit: ilvB1 (HBHAL_1224), ilvB2 (HBHAL_1904), ilvB3 (HBHAL_2570); acetolactate synthase I/III small subunit: ilvH (HBHAL_2571).
* Butanoyl-CoA <=> Butanoylphosphate. Butanoyl-CoA + Orthophosphate <=> CoA + Butanoylphosphate (R01174, EC 2.3.1.19). Catalysed by phosphate butyryltransferase: yqiS (HBHAL_3460).
* Butanoyl-CoA => Crotonoyl-CoA. Butanoyl-CoA + FAD <=> FADH2 + Crotonoyl-CoA (R01175, EC 1.3.8.1). Catalysed by butyryl-CoA dehydrogenase: HBHAL_4639.
* Butanoyl-CoA <=> Butanoic acid. Butanoyl-CoA + Acetate <=> Butanoic acid + Acetyl-CoA (R01179, EC 2.8.3.8). Catalysed by acetate CoA/acetoacetate CoA-transferase alpha subunit: atoD; acetate CoA/acetoacetate CoA-transferase beta subunit: atoA.
* Butanoic acid <=> Butanoylphosphate. ATP + Butanoic acid <=> ADP + Butanoylphosphate (R01688, EC 2.7.2.7). Catalysed by butyrate kinase: buk (HBHAL_3458).
* Crotonoyl-CoA <=> (S)-3-Hydroxybutanoyl-CoA. (S)-3-Hydroxybutanoyl-CoA <=> Crotonoyl-CoA + H2O (R03026, EC 4.2.1.150). Catalysed by short-chain-enoyl-CoA hydratase: HBHAL_3168.
* (S)-3-Hydroxybutanoyl-CoA <=> Acetoacetyl-CoA. (S)-3-Hydroxybutanoyl-CoA + NAD+ <=> Acetoacetyl-CoA + NADH + H+ (R01975, EC 1.1.1.35). Catalysed by 3-hydroxyacyl-CoA dehydrogenase: HBHAL_3945.
* (S)-3-Hydroxybutanoyl-CoA <=> Acetoacetyl-CoA. (S)-3-Hydroxybutanoyl-CoA + NADP+ <=> Acetoacetyl-CoA + NADPH + H+ (R01976, EC 1.1.1.157). Catalysed by 3-hydroxybutyryl-CoA dehydrogenase: HBHAL_1801, hbd (HBHAL_4641).

The pathway described above: Butanoate metabolism - Halobacillus halophilus
KEGG pathway hhd00650
Class: Metabolism > Carbohydrate metabolism
